Nicotinate and nicotinamide metabolism - Oceanotoga sp. DSM 15011
KEGG pathway ocs00760
Organism: Oceanotoga sp. DSM 15011 (Prokaryotes > Bacteria > Thermotogota > Oceanotoga)
Genes are placed on KEGG's reference pathway by orthology. The organism may not use every step.
Only part of this genome's gene assignments is listed here.
Class: Metabolism > Metabolism of cofactors and vitamins

NAD biosynthesis, aspartate => quinolinate => NAD (module M00115, partly present)
Step 1: L-Aspartate => Iminoaspartate. L-Aspartate + NAD+ <=> Iminoaspartate + NADH + H+ (R07410, EC 1.4.1.21). Catalysed by aspartate dehydrogenase: nadX (OF820_02550). Alternatively: L-Aspartate + NADP+ <=> Iminoaspartate + NADPH + H+ (R07407, EC 1.4.1.21). Catalysed by aspartate dehydrogenase: nadX.
Step 2: Iminoaspartate => Quinolinate. Quinolinate + 2 H2O + Orthophosphate <=> Iminoaspartate + Glycerone phosphate (R04292, EC 2.5.1.72). Catalysed by quinolinate synthase: nadA (OF820_02555).
Step 3: Quinolinate => Nicotinate D-ribonucleotide. Nicotinate D-ribonucleotide + Diphosphate + CO2 <=> Quinolinate + 5-Phospho-alpha-D-ribose 1-diphosphate (R03348, EC 2.4.2.19). Catalysed by nicotinate-nucleotide pyrophosphorylase (carboxylating): nadC (OF820_02560).
Step 4: Nicotinate D-ribonucleotide <=> Deamino-NAD+. Reaction R03005.
Step 5: Deamino-NAD+ => NAD+. ATP + Deamino-NAD+ + Ammonia <=> AMP + Diphosphate + NAD+ (R00189, EC 6.3.1.5). Catalysed by NAD+ synthase: nadE (OF820_02350). Alternatively: ATP + Deamino-NAD+ + L-Glutamine + H2O <=> AMP + Diphosphate + NAD+ + L-Glutamate (R00257, EC 6.3.5.1). Catalysed by NAD+ synthase (glutamine-hydrolysing): OF820_13270.

Further reactions
* Nicotinate D-ribonucleotide => Nicotinate D-ribonucleoside. Nicotinate D-ribonucleotide + H2O <=> Nicotinate D-ribonucleoside + Orthophosphate (R03346, EC 3.1.3.5). Catalysed by 5'/3'-nucleotidase: surE (OF820_03585); 5'-nucleotidase / UDP-sugar diphosphatase: OF820_03845.
* Nicotinate D-ribonucleoside <=> Nicotinate. Nicotinate D-ribonucleoside + Orthophosphate <=> Nicotinate + alpha-D-Ribose 1-phosphate + H+ (R02295, EC 2.4.2.1). Catalysed by purine-nucleoside phosphorylase: OF820_01720, OF820_03440; purine-nucleoside phosphorylase: deoD (OF820_07880).
* Deamino-NAD+ => Nicotinate D-ribonucleotide. Deamino-NAD+ + H2O <=> AMP + Nicotinate D-ribonucleotide (R03004, EC 3.6.1.22). Catalysed by NAD+ diphosphatase: nudC (OF820_10755).
* NAD+ => Nicotinamide D-ribonucleotide. NAD+ + H2O <=> AMP + Nicotinamide D-ribonucleotide (R00103, EC 3.6.1.22). Catalysed by NAD+ diphosphatase: nudC.
* NAD+ => Nicotinamide. NAD+ + Histone N6-acetyl-L-lysine + H2O <=> Nicotinamide + Histone-L-lysine + O-Acetyl-ADP-ribose + H+ (R10633, EC 2.3.1.286). Catalysed by NAD-dependent protein deacetylase/lipoamidase: OF820_12955.
* NAD+ => Nicotinamide. NAD+ + Protein N6-acetyl-L-lysine + H2O <=> Nicotinamide + Protein lysine + O-Acetyl-ADP-ribose + H+ (R10634, EC 2.3.1.286). Catalysed by NAD-dependent protein deacetylase/lipoamidase: OF820_12955.
* Nicotinamide D-ribonucleotide => Nicotinamide-beta-riboside. Nicotinamide D-ribonucleotide + H2O <=> Nicotinamide-beta-riboside + Orthophosphate (R02323, EC 3.1.3.5). Catalysed by 5'/3'-nucleotidase: surE; 5'-nucleotidase / UDP-sugar diphosphatase: OF820_03845.
* Nicotinamide-beta-riboside <=> Nicotinamide. Nicotinamide-beta-riboside + Orthophosphate <=> Nicotinamide + alpha-D-Ribose 1-phosphate (R02294, EC 2.4.2.1). Catalysed by purine-nucleoside phosphorylase: OF820_01720, OF820_03440; purine-nucleoside phosphorylase: deoD.
